# Proteasome - Eucalyptus grandis (rose gum)
KEGG pathway egr03050
Organism: Eucalyptus grandis (rose gum) (Eukaryotes > Plants > Eudicots > Myrtle family)
The steps and any description are KEGG's general ones. This genome's genes are matched to them by orthology.
Class: Genetic Information Processing > Folding, sorting and degradation

The proteasome is a protein-destroying apparatus involved in many essential cellular functions, such as regulation of cell cycle, cell differentiation, signal transduction pathways, antigen processing for appropriate immune responses, stress signaling, inflammatory responses, and apoptosis. It is capable of degrading a variety of cellular proteins in a rapid and timely fashion and most substrate proteins are modified by ubiquitin before their degradation by the proteasome. The proteasome is a large protein complex consisting of a proteolytic core called the 20S particle and ancillary factors that regulate its activity in various ways. The most common form is the 26S proteasome containing one 20S core particle and two 19S regulatory particles that enable the proteasome to degrade ubiquitinated proteins by an ATP-dependent mechanism. Another form is the immunoproteasome containing two 11S regulatory particles, PA28 alpha and PA28 beta, which are induced by interferon gamma under the conditions of intensified immune response. Other regulatory particles include PA28 gamma and PA200. Although PA28 gamma also belongs to a family of activators of the 20S proteasome, it is localized within the nucleus and forms a homoheptamer. PA28 gamma has been implicated in the regulation of cell cycle progression and apoptosis. PA200 has been identified as a large nuclear protein that stimulates proteasomal hydrolysis of peptides.

Genes:
104450449: probable 26S proteasome non-ATPase regulatory subunit 3 [K03033]
104437484: 26S proteasome non-ATPase regulatory subunit 9 isoform X3 [K06693]
104436914: LOW QUALITY PROTEIN: 26S proteasome non-ATPase regulatory subunit 12 homolog A [K03035]
104439186: 26S proteasome non-ATPase regulatory subunit 12 homolog A [K03035]
104433425: 26S proteasome non-ATPase regulatory subunit 11 homolog [K03036]
104426193: 26S proteasome non-ATPase regulatory subunit 6 [K03037]
104418185: 26S proteasome non-ATPase regulatory subunit 6 [K03037]
104454375: 26S proteasome non-ATPase regulatory subunit 7 homolog A [K03038]
104421111: 26S proteasome non-ATPase regulatory subunit 7 homolog A [K03038]
104444274: 26S proteasome non-ATPase regulatory subunit 13 homolog B [K03039]
104442387: 26S proteasome non-ATPase regulatory subunit 13 homolog B [K03039]
104452479: 26S proteasome non-ATPase regulatory subunit 14 homolog [K03030]
104447919: 26S proteasome non-ATPase regulatory subunit 14 homolog [K03030]
104422641: 26S proteasome non-ATPase regulatory subunit 14 homolog [K03030]
104444010: 26S proteasome non-ATPase regulatory subunit 8 homolog A [K03031]
104444022: 26S proteasome non-ATPase regulatory subunit 8 homolog A isoform X1 [K03031]
104418528: protein DELETION OF SUV3 SUPPRESSOR 1(I)-like [K10881]
104426275: protein DELETION OF SUV3 SUPPRESSOR 1(I) [K10881]
104422776: 26S proteasome non-ATPase regulatory subunit 4 homolog isoform X2 [K03029]
104424943: 26S proteasome non-ATPase regulatory subunit 2 homolog A [K03028]
104456031: LOW QUALITY PROTEIN: 26S proteasome non-ATPase regulatory subunit 1 homolog A [K03032]
104435884: 26S proteasome regulatory subunit RPN13 [K06691]
104422880: 26S proteasome regulatory subunit 7 [K03061]
104419539: 26S proteasome regulatory subunit 7A [K03061]
104456560: 26S proteasome regulatory subunit 4 homolog B [K03062]
104438493: 26S proteasome regulatory subunit 8 homolog A [K03066]
104448788: 26S proteasome regulatory subunit S10B homolog B [K03064]
104428683: 26S proteasome regulatory subunit 6A homolog [K03065]
104434145: 26S proteasome regulatory subunit 6B homolog [K03063]
104449081: LOW QUALITY PROTEIN: proteasome activator subunit 4 [K06699]
104450975: proteasome subunit alpha type-6 [K02730; EC 3.4.25.1]
104450769: proteasome subunit alpha type-2-A [K02726; EC 3.4.25.1]
104415781: proteasome subunit alpha type-4 [K02728; EC 3.4.25.1]
104419645: proteasome subunit alpha type-7 [K02731; EC 3.4.25.1]
104422894: proteasome subunit alpha type-5 [K02729; EC 3.4.25.1]
104448773: proteasome subunit alpha type-1-A [K02725; EC 3.4.25.1]
104433910: proteasome subunit alpha type-3 [K02727; EC 3.4.25.1]
104437271: proteasome subunit beta type-6 [K02738; EC 3.4.25.1]
104419199: proteasome subunit beta type-7-A [K02739; EC 3.4.25.1]
104422657: proteasome subunit beta type-7-B [K02739; EC 3.4.25.1]
104450924: proteasome subunit beta type-3-A [K02735; EC 3.4.25.1]
104414774: proteasome subunit beta type-2-B [K02734; EC 3.4.25.1]
104440718: proteasome subunit beta type-2-A [K02734; EC 3.4.25.1]
104415696: proteasome subunit beta type-5-B [K02737; EC 3.4.25.1]
104457399: proteasome subunit beta type-4 isoform X3 [K02736; EC 3.4.25.1]
104416894: proteasome subunit beta type-4 [K02736; EC 3.4.25.1]
104456859: proteasome subunit beta type-4 [K02736; EC 3.4.25.1]
104429818: proteasome subunit beta type-4 [K02736; EC 3.4.25.1]
120286405: proteasome subunit beta type-4-like isoform X1 [K02736; EC 3.4.25.1]
104426423: probable proteasome inhibitor [K06700]
104422083: cyclin-B1-2 [K11599]
